# Chromatin organisation > nucleosome remodeling > other chromatin remodeling activities > Rad5/16-like group

Organism: Eragrostis curvula
Source: MapMan bin assignment (PLAZA 5.0)

Chromatin organisation > nucleosome remodeling > other chromatin remodeling activities > Rad5/16-like group > chromatin remodeling factor (Rad5) (5):
EJB05_10858, EJB05_10894, EJB05_09494, EJB05_16749, EJB05_47490

Chromatin organisation > nucleosome remodeling > other chromatin remodeling activities > Rad5/16-like group > chromatin remodeling factor (Rad5-like) (2):
EJB05_12329, EJB05_12356

Chromatin organisation > nucleosome remodeling > other chromatin remodeling activities > Rad5/16-like group > chromatin remodeling factor (Ris1) (2):
EJB05_09494, EJB05_16749

Identifier: 12.4.8.3
Parent bin: Chromatin organisation > nucleosome remodeling > other chromatin remodeling activities
Child terms with annotated genes: Chromatin organisation > nucleosome remodeling > other chromatin remodeling activities > Rad5/16-like group > chromatin remodeling factor (Rad5) (5); Chromatin organisation > nucleosome remodeling > other chromatin remodeling activities > Rad5/16-like group > chromatin remodeling factor (Rad5-like) (2); Chromatin organisation > nucleosome remodeling > other chromatin remodeling activities > Rad5/16-like group > chromatin remodeling factor (Ris1) (2)
